Dimethylallyl diphosphate biosynthesis in Boseongicola aestuarii

Class: Isoprenoid biosynthesis. Proteins placed by automatic annotation (unreviewed entries).

Sub-pathway: dimethylallyl diphosphate from (2E)-4-hydroxy-3-methylbutenyl diphosphate
Step 1 of 1: 4-hydroxy-3-methylbut-2-enyl diphosphate reductase (EC 1.17.7.4). Genes: ispH (BOA8489_03242, A0A238J346)
  dimethylallyl diphosphate + 2 oxidized [2Fe-2S]-[ferredoxin] + H2O = (2E)-4-hydroxy-3-methylbut-2-enyl diphosphate + 2 reduced [2Fe-2S]-[ferredoxin] + 2 H(+) [RHEA:24825]
  isopentenyl diphosphate + 2 oxidized [2Fe-2S]-[ferredoxin] + H2O = (2E)-4-hydroxy-3-methylbut-2-enyl diphosphate + 2 reduced [2Fe-2S]-[ferredoxin] + 2 H(+) [RHEA:24488]

Sub-pathway: dimethylallyl diphosphate from isopentenyl diphosphate
Step 1 of 1: isopentenyl-diphosphate Delta-isomerase (EC 5.3.3.2). Genes: idi (BOA8489_03430, A0A238J4P1)
  isopentenyl diphosphate = dimethylallyl diphosphate [RHEA:23284]
